A pathway in Rattus norvegicus.

Steps of the pathway (the order is not curated; it follows the arrows of the diagram):
1. Bptf inhibits Maz (PMID 10727212)
2. phthalic acid inhibits Qprt (PMID 24038671)
3. Asphd1 -- Function unclear Enzymatic activity dioxygenase activity
4. SPN (Spnl1) binds Ezr (PMID 9616160)
5. SPN (Spnl1) binds Msn (PMID 9616160)
6. Ezr -- Lymphocyte trafficking Lympthocyte polarization
7. Lymphocyte trafficking Lympthocyte polarization -- Msn
8. AI467606 (C1h16orf54) -- unknown function
9. Zg16 stimulates located in zymogen granule membrane involved in protein secretion [vesicle] (PMID 17307141)
10. Prrt2 stimulates [Neurotransmitter release cycle] (PMID 26598493, 31784983)
11. [Neurotransmitter release cycle] -- exact function unknown but involved in movement disorders in genetic epilepsies
12. PAGR1 binds Paxip1:PAGR1 complex (PMID 19124460)
13. PAGR1 inhibits Nr3c1 (PMID 23161582)
14. PAGR1 inhibits Pparg (PMID 23161582)
15. PAGR1 inhibits [Glucocorticoid receptor pathway] (PMID 23161582)
16. Paxip1:PAGR1 complex stimulates Kmt2c:Kmt2d complex (PMID 19124460)
17. Kmt2c:Kmt2d complex stimulates [Histone modifications] (PMID 19124460)
18. [Histone modifications] inhibits [Glucocorticoid receptor pathway]
19. Mvp binds Esr1 (inhibited by Sodium molybdate; PMID 9628887)
20. Mvp binds PTEN (PMID 12177006)
21. Mvp binds Mphosph8 (Parp4) (PMID 10477748)
22. Sez6l2 -- Function unclear involved in neuronal ER trafficking
23. (quinolinate, 5-phospho-α-D-ribose 1-diphosphate) is converted to (nicotinate β-D-ribonucleotide, diphosphate(3−), CO₂) (catalysed by Qprt; PMID 9473669, 17868694, 24038671)
24. (nicotinate β-D-ribonucleotide, diphosphate(3−), CO₂) stimulates [NAD+ biosynthesis]
25. Siah1 binds Kif22 (stimulated by mitosis; PMID 11146551)
26. Kif22 leads to degradation (stimulated by mitosis)
27. (CDP-diacylglycerol(2−), myo-inositol) is converted to (cytidine 5'-monophosphate(2−), H⁺, 1-phosphatidyl-1D-myo-inositol(1−)) (catalysed by Cdipt; Rhea 11580; PMID 9407135)
28. excitotoxic to neurons -- quinolinate
29. Transcription factor regulating mesoderm specification mesoderm segmentation (in zebrafish) -- Tbx6
30. involved in sperm and egg fusion -- FIMP
31. Stress stimulates Taok2 (PMID 11279118)
32. Taok2 stimulates Map2k6 (PMID 11279118)
33. Taok2 stimulates Map2k3 (PMID 11279118)
34. Igfbp3 binds Tmem219 (PMID 20353938)
35. Tmem219 stimulates Casp8 (PMID 20353938)
36. Casp8 stimulates [Apoptosis] (PMID 20353938)
37. Tp53 stimulates Ypel3 (PMID 19946469, 15556292)
38. Ypel3 stimulates [Oncogene Induced Senescence]
39. Gdpd3 needs Ca²⁺ (PMID 27637550)
40. Ppp4c binds Ppp4r3b:Ppp4r3a:Phosphoprotein Phosphatase 4 complex:Ppp4r4:PPP4R2:Ppp4r1:AABR07038788.1 (Ppp4r3cl1):Ppp4c complex (PMID 18715871)
41. Ppp4c binds PPP2CA (Ppp2cal1) (PMID 18715871)
42. Ppp4c binds Ppp2cb (PMID 18715871)
43. Ppp4c binds Ccdc6 (PMID 18715871)
44. Ppp4c binds Igbp1 (PMID 18715871)
45. Ppp4c binds Ppp2r1a (PMID 18715871)
46. Ppp4c binds Ppp2r5d (PMID 18715871)
47. Ppp4c binds Cct2 (PMID 18715871)
48. Ppp4c binds Cct3 (PMID 18715871)
49. Ppp4c binds Cct4 (PMID 18715871)
50. Ppp4c binds Cct5 (PMID 18715871)
51. Ppp4c binds CCT6A (Cct6a-ps7) (PMID 18715871)
52. Ppp4c binds Cct7 (PMID 18715871)
53. Aldoart2 leads to [Glycolysis and Gluconeogenesis]
54. MAPK3 stimulates [MAPK cascade]
55. Coro1a binds Actin (PMID 7758584)
56. Coro1a leads to [Clathrin-mediated endocytosis]
57. Hirip3 binds Histone (PMID 9710638)
58. Hirip3 binds Hira (PMID 9710638)
59. Hira leads to [22q11.2 DS pathway]
60. Ino80e binds INO80 complex (PMID 28847827)
61. INO80 complex leads to ([Nucleotide Excision Repair], [DNA Mismatch Repair], [DNA replication]) (PMID 28847827)
62. Doc2a binds Unc13b (stimulated by Diacylglycerol; PMID 27526206)
63. Doc2a binds Unc13a (stimulated by Diacylglycerol; PMID 27526206)
64. Unc13b stimulates [Synaptic vesicle release] (requires Ca²⁺; PMID 27526206)
65. Unc13a stimulates [Synaptic vesicle release] (requires Ca²⁺; PMID 27526206)
66. (H₂O, 1-hexadecanoyl-sn-glycero-3-phosphocholine) is converted to (choline, 1-palmitoyl-sn-glycerol 3-phosphate(2−), H⁺) (catalysed by Gdpd3; Rhea 38975)
67. (stearoyl-CoA(4−), sphingosine(1+)) is converted to (coenzyme A(4−), N-octadecanoylsphingosine, H⁺) (catalysed by Tlcd3b; Rhea 36691; PMID 12912983, 23275342)
68. (H₂O, 1-hexadecanoyl-sn-glycero-3-phosphocholine) is converted to (hexadecanoate, choline alfoscerate, H⁺) (catalysed by Gdpd3; Rhea 40435; PMID 27637550)
69. KCTD13 deficient mice - synaptic formation - mature spine density in hippocampus -- Kctd13 (PMID 30590535)
70. Kctd13 binds Pcna (PMID 11593007)
71. Pcna -- [DNA replication]
72. (icosanoyl-CoA(4−), sphingosine(1+)) is converted to (coenzyme A(4−), N-icosanoylsphingosine, H⁺) (catalysed by Tlcd3b; Rhea 45284; PMID 23275342)
73. (1-(1Z-octadecenyl)-sn-glycero-3-phospho- (N-hexadecanoyl)ethanolamine(1−), H₂O) is converted to (palmitoyl ethanolamide, 1-(1Z-octadecenyl)-sn-glycero-3-phosphate(2−), H⁺) (catalysed by Gdpd3; Rhea 53184; PMID 27637550)
74. (palmitoyl-CoA(4−), sphingosine(1+)) is converted to (coenzyme A(4−), N-hexadecanoylsphingosine, H⁺) (catalysed by Tlcd3b; Rhea 36687; PMID 12912983, 23275342, 31916624)
75. HDAC3 is converted to HDAC3 (catalysed by Ppp4r3b:Ppp4r3a:Phosphoprotein Phosphatase 4 complex:Ppp4r4:PPP4R2:Ppp4r1:AABR07038788.1 (Ppp4r3cl1):Ppp4c complex; PMID 15805470)
76. Rel is converted to Rel (catalysed by Ppp4r3b:Ppp4r3a:Phosphoprotein Phosphatase 4 complex:Ppp4r4:PPP4R2:Ppp4r1:AABR07038788.1 (Ppp4r3cl1):Ppp4c complex; PMID 9837938)
77. (N-arachidonoyl-1-oleoyl-sn- glycero-3-phosphoethanolamine(1−), H₂O) is converted to (1-oleoyl-sn-glycero-3-phosphate(2−), anandamide, H⁺) (catalysed by Gdpd3; Rhea 45544; PMID 27637550)
78. Traf6 is converted to Traf6 (catalysed by Ppp4r3b:Ppp4r3a:Phosphoprotein Phosphatase 4 complex:Ppp4r4:PPP4R2:Ppp4r1:AABR07038788.1 (Ppp4r3cl1):Ppp4c complex; PMID 25134449, 18634786)
79. Traf6 stimulates Nfkb1 (PMID 25134449)
80. Traf2 is converted to Traf2 (catalysed by Ppp4r3b:Ppp4r3a:Phosphoprotein Phosphatase 4 complex:Ppp4r4:PPP4R2:Ppp4r1:AABR07038788.1 (Ppp4r3cl1):Ppp4c complex; PMID 25134449)
81. Traf2 stimulates Nfkb1 (PMID 25134449)
82. (N,1-dioleoyl-sn-glycero- 3-phosphoethanolamine(1−), H₂O) is converted to (oleoyl ethanolamide, H⁺, 1-oleoyl-sn-glycero-3-phosphate(2−)) (catalysed by Gdpd3; Rhea 56460; PMID 27637550)
83. β-D-fructofuranose 1,6-bisphosphate(4−) is converted to (D-glyceraldehyde 3-phosphate(2−), glycerone phosphate(2−)) (catalysed by Aldoart2; Rhea 14729)
84. (N-palmitoyl-1-oleoyl-sn-glycero- 3-phosphoethanolamine(1−), H₂O) is converted to (palmitoyl ethanolamide, 1-oleoyl-sn-glycero-3-phosphate(2−), H⁺) (catalysed by Gdpd3; Rhea 53168; PMID 27637550)
85. (lysophosphatidylcholine O-16:0/0:0, H₂O) is converted to (1-hexadecyl-sn-glycero-3-phosphate(2−), choline, H⁺) (catalysed by Gdpd3; Rhea 41143; PMID 27637550)

Also drawn, without a connecting line: hsa-mir-3680-2

Gene products (73): Parp4, Sez6l2, Kmt2c, Taok2, Casp8, Msn, Pparg, Cct5, Unc13b, Tlcd3b, Map2k6, Tcp1, Paxip1, Hirip3, Ppp2cb, Cct2, Cct6b, Ppp4r3b, Tmem219, Ezr, Siah1, Prrt2, Ppp4r3a, Nfkb1, Pagr1, Aldoart2, Ppp2cal1, Rel, Cct8, Hdac3, Ppp4c, Cdipt, Cct7, Doc2a, Zg16, Map2k3, Pten, Ppp2r1a, Cct6a-ps7, Bptf, Asphd1, Hira, Pcna, Spnl1, Ppp4r4, Ppp2r5d, Kmt2d, Ino80e, Qprt, Traf6, Maz, Ccdc6, Nr3c1, Ppp4r2, Cct4, Ppp4r1, C1h16orf54, Kif22, Mvp, Igfbp3, Esr1, Igbp1, Kctd13, Unc13a, Ppp4r3cl1, Cct3, Traf2, Coro1a, Tbx6, Tp53, Ypel3, Gdpd3, MAPK3

Small molecules: cytidine 5'-monophosphate(2−) (ChEBI 60377), H⁺ (ChEBI 15378), nicotinate β-D-ribonucleotide (ChEBI 57502), phthalic acid (CHEBI:29069), stearoyl-CoA(4−) (ChEBI 57394), D-glyceraldehyde 3-phosphate(2−) (ChEBI 59776), Ca²⁺ (CHEBI:29108), sphingosine(1+) (ChEBI 57756), CDP-diacylglycerol(2−) (ChEBI 58332), Diacylglycerol (CHEBI:18035), Sodium molybdate (CHEBI:75215), glycerone phosphate(2−) (ChEBI 57642), 1-phosphatidyl-1D-myo-inositol(1−) (ChEBI 57880), coenzyme A(4−) (ChEBI 57287), diphosphate(3−) (ChEBI 33019), N-octadecanoylsphingosine (ChEBI 72961), quinolinate (CHEBI:29959), myo-inositol (ChEBI 17268), β-D-fructofuranose 1,6-bisphosphate(4−) (ChEBI 32966), CO₂ (CHEBI:16526), 5-phospho-α-D-ribose 1-diphosphate (ChEBI 58017), N-icosanoylsphingosine (ChEBI 72962), N-hexadecanoylsphingosine (ChEBI 72959), icosanoyl-CoA(4−) (ChEBI 57380), palmitoyl-CoA(4−) (ChEBI 57379), hexadecanoate (ChEBI 7896), N-arachidonoyl-1-oleoyl-sn- glycero-3-phosphoethanolamine(1−) (ChEBI 85223), H₂O (ChEBI 15377), palmitoyl ethanolamide (ChEBI 71464), 1-(1Z-octadecenyl)-sn-glycero-3-phospho- (N-hexadecanoyl)ethanolamine(1−) (ChEBI 137009), choline alfoscerate (ChEBI 16870), 1-oleoyl-sn-glycero-3-phosphate(2−) (ChEBI 74544), choline (ChEBI 15354), 1-hexadecanoyl-sn-glycero-3-phosphocholine (ChEBI 72998), 1-palmitoyl-sn-glycerol 3-phosphate(2−) (ChEBI 57518), N,1-dioleoyl-sn-glycero- 3-phosphoethanolamine(1−) (ChEBI 85222), 1-(1Z-octadecenyl)-sn-glycero-3-phosphate(2−) (ChEBI 137017), 1-hexadecyl-sn-glycero-3-phosphate(2−) (ChEBI 77580), N-palmitoyl-1-oleoyl-sn-glycero- 3-phosphoethanolamine(1−) (ChEBI 85217), lysophosphatidylcholine O-16:0/0:0 (ChEBI 64496), oleoyl ethanolamide (ChEBI 71466), anandamide (ChEBI 2700)

Pathway name: 16p11.2 proximal deletion syndrome
Organism: Rattus norvegicus. WikiPathways WP4949.
This pathway was inferred from Homo sapiens pathway WP4949.gpml (WP4949_r140507) with a 88.0% conversion rate.
Classified as: disease pathway; chromosomal deletion syndrome; genetic disease; chromosome 16p11.2 deletion syndrome

16p11.2 proximal deletion syndrome is a rare genetic disorder (copy number variation) caused by a deletion in the region of chromosome 16 from 29,592,751 to 30,190,593 bp (GRCh37). The breakpoints are from: Dell'Edera 2018 PMID: 29609622.

Linked pathways: Histone modifications; DNA replication; NAD+ biosynthesis; Nucleotide Excision Repair; Clathrin-mediated endocytosis; Glucocorticoid receptor pathway; Glycolysis and Gluconeogenesis; Apoptosis; DNA Mismatch Repair; Synaptic vesicle release; MAPK cascade; Neurotransmitter release cycle; 22q11.2 DS pathway; Oncogene Induced Senescence
Diagram labels: RNA gene; Vault formation; Chromosome 16: 30,190,593; stress induced cell cycle arrest and apoptosis
Notes on components:
- Chaperonin-containing T-complex: Complex Portal
- SPN (Spnl1): Leukosialin also known as sialophorin or CD43
References:
- Suzuki K et al. (1995) Molecular cloning of a novel actin-binding protein, p57, with a WD repeat and a leucine zipper motif. FEBS Lett. PMID 7758584
- Zhou YB et al. (2007) hZG16, a novel human secreted protein expressed in liver, was down-regulated in hepatocellular carcinoma. Biochem Biophys Res Commun. PMID 17307141
- Papandreou A et al. (2020) The expanding spectrum of movement disorders in genetic epilepsies. Dev Med Child Neurol. PMID 31784983
- Serrador JM et al. (1998) CD43 interacts with moesin and ezrin and regulates its redistribution to the uropods of T lymphocytes at the cell-cell contacts. Blood. PMID 9616160
- Poli J et al. (2017) The INO80 remodeller in transcription, replication and repair. Philos Trans R Soc Lond B Biol Sci. PMID 28847827
- Hadweh P et al. (2014) The PP4R1 subunit of protein phosphatase PP4 targets TRAF2 and TRAF6 to mediate inhibition of NF-κB activation. Cell Signal. PMID 25134449
- Rahman IA et al. (2016) Calcium-dependent generation of N-acylethanolamines and lysophosphatidic acids by glycerophosphodiesterase GDE7. Biochim Biophys Acta. PMID 27637550
- Hu MC et al. (1998) Protein phosphatase X interacts with c-Rel and stimulates c-Rel/nuclear factor kappaB activity. J Biol Chem. PMID 9837938
- Windner SE et al. (2012) Fss/Tbx6 is required for central dermomyotome cell fate in zebrafish. Biol Open. PMID 23213474
- He H et al. (2001) A tumor necrosis factor alpha- and interleukin 6-inducible protein that interacts with the small subunit of DNA polymerase delta and proliferating cell nuclear antigen. Proc Natl Acad Sci U S A. PMID 11593007
- Fujihara Y et al. (2020) Spermatozoa lacking Fertilization Influencing Membrane Protein (FIMP) fail to fuse with oocytes in mice. Proc Natl Acad Sci U S A. PMID 32295885
- Zhang X et al. (2005) Histone deacetylase 3 (HDAC3) activity is regulated by interaction with protein serine/threonine phosphatase 4. Genes Dev. PMID 15805470
- Fukuoka SI et al. (1998) Characterization and functional expression of the cDNA encoding human brain quinolinate phosphoribosyltransferase. Biochim Biophys Acta. PMID 9473669
- Hosono K et al. (2004) Identification and characterization of a novel gene family YPEL in a wide spectrum of eukaryotic species. Gene. PMID 15556292
- Kickhoefer VA et al. (1999) The 193-kD vault protein, VPARP, is a novel poly(ADP-ribose) polymerase. J Cell Biol. PMID 10477748
- Arbogast T et al. (2019) Kctd13-deficient mice display short-term memory impairment and sex-dependent genetic interactions. Hum Mol Genet. PMID 30590535
- Lorain S et al. (1998) Core histones and HIRIP3, a novel histone-binding protein, directly interact with WD repeat protein HIRA. Mol Cell Biol. PMID 9710638
- Abbondanza C et al. (1998) Interaction of vault particles with estrogen receptor in the MCF-7 breast cancer cell. J Cell Biol. PMID 9628887
- Riebeling C et al. (2003) Two mammalian longevity assurance gene (LAG1) family members, trh1 and trh4, regulate dihydroceramide synthesis using different fatty acyl-CoA donors. J Biol Chem. PMID 12912983
- Chen Z et al. (2001) Regulation of stress-responsive mitogen-activated protein (MAP) kinase pathways by TAO2. J Biol Chem. PMID 11279118
- Yu Z et al. (2002) PTEN associates with the vault particles in HeLa cells. J Biol Chem. PMID 12177006
- Jordan-Sciutto KL et al. (2000) Fetal Alz-50 clone 1 (FAC1) protein interacts with the Myc-associated zinc finger protein (ZF87/MAZ) and alters its transcriptional activity. Biochemistry. PMID 10727212
- Germani A et al. (2000) SIAH-1 interacts with alpha-tubulin and degrades the kinesin Kid by the proteasome pathway during mitosis. Oncogene. PMID 11146551
- Chen L et al. (2008) Protein phosphatase 4 negatively regulates LPS cascade by inhibiting ubiquitination of TRAF6. FEBS Lett. PMID 18634786
- Heminger K et al. (2009) Alterations in gene expression and sensitivity to genotoxic stress following HdmX or Hdm2 knockdown in human tumor cells harboring wild-type p53. Aging (Albany NY). PMID 19946469
- Miyazaki T et al. (2006) Disturbance of cerebellar synaptic maturation in mutant mice lacking BSRPs, a novel brain-specific receptor-like protein family. FEBS Lett. PMID 16814779
- Chen GI et al. (2008) PP4R4/KIAA1622 forms a novel stable cytosolic complex with phosphoprotein phosphatase 4. J Biol Chem. PMID 18715871
- Böhme MA et al. (2016) Active zone scaffolds differentially accumulate Unc13 isoforms to tune Ca(2+) channel-vesicle coupling. Nat Neurosci. PMID 27526206
- Zhang Z et al. (2013) PA1 protein, a new competitive decelerator acting at more than one step to impede glucocorticoid receptor-mediated transactivation. J Biol Chem. PMID 23161582
- Windner SE et al. (2015) Tbx6, Mesp-b and Ripply1 regulate the onset of skeletal myogenesis in zebrafish. Development. PMID 25725067
- Liu H et al. (2007) Structural and kinetic characterization of quinolinate phosphoribosyltransferase (hQPRTase) from homo sapiens. J Mol Biol. PMID 17868694
- Ebrahimi-Fakhari D et al. (2015) The evolving spectrum of PRRT2-associated paroxysmal diseases. Brain. PMID 26598493
- Yamashita-Sugahara Y et al. (2013) Fam57b (family with sequence similarity 57, member B), a novel peroxisome proliferator-activated receptor γ target gene that regulates adipogenesis through ceramide synthesis. J Biol Chem. PMID 23275342
- Ingermann AR et al. (2010) Identification of a novel cell death receptor mediating IGFBP-3-induced anti-tumor effects in breast and prostate cancer. J Biol Chem. PMID 20353938
- Lykidis A et al. (1997) The role of CDP-diacylglycerol synthetase and phosphatidylinositol synthase activity levels in the regulation of cellular phosphatidylinositol content. J Biol Chem. PMID 9407135
- Gong Z et al. (2009) Accumulation of Pax2 transactivation domain interaction protein (PTIP) at sites of DNA breaks via RNF8-dependent pathway is required for cell survival after DNA damage. J Biol Chem. PMID 19124460
- Jojima K et al. (2020) Biosynthesis of the anti-lipid-microdomain sphingoid base 4,14-sphingadiene by the ceramide desaturase FADS3. FASEB J. PMID 31916624
- Malik SS et al. (2014) The crystal structure of human quinolinic acid phosphoribosyltransferase in complex with its inhibitor phthalic acid. Proteins. PMID 24038671